DTTP biosynthesis in Weeksella virosa DSM 16922

Class: Pyrimidine metabolism. Proteins placed by automatic annotation (unreviewed entries).

Member: thymidylate synthase (EC 2.1.1.45). Genes: thyA (Weevi_1246, F0NXG0)
  dUMP + (6R)-5,10-methylene-5,6,7,8-tetrahydrofolate = 7,8-dihydrofolate + dTMP [RHEA:12104]
